beta-Alanine metabolism - Dyella japonica
KEGG pathway dja00410
Organism: Dyella japonica (Prokaryotes > Bacteria > other Gammaproteobacteria > Dyella)
Derived from the reference map by orthology, which does not show that the pathway is active here.
Class: Metabolism > Metabolism of other amino acids

## Reactions
* beta-Alanine <=> 3-Oxopropanoate. beta-Alanine + 2-Oxoglutarate <=> 3-Oxopropanoate + L-Glutamate (R00908, EC 2.6.1.19). Catalysed by 4-aminobutyrate aminotransferase / (S)-3-amino-2-methylpropionate transaminase / 5-aminovalerate transaminase: HY57_08880.
* beta-Alanine => Pantothenate. ATP + (R)-Pantoate + beta-Alanine <=> AMP + Diphosphate + Pantothenate (R02473, EC 6.3.2.1). Catalysed by pantoate--beta-alanine ligase: HY57_17565.
* L-Aspartate => beta-Alanine. L-Aspartate <=> beta-Alanine + CO2 (R00489, EC 4.1.1.11). Catalysed by aspartate 1-decarboxylase: HY57_17560.
